One subsystem of phaeogem Pleurocladia lacustris, a genome-scale metabolic model of Pleurocladia lacustris: 4 reactions and 7 genes.

1. Carbamoyl-phosphate:L-ornithine carbamoyltransferase
   L-ornithine + carbamoyl phosphate <=> H+ + L-citrulline + phosphate  (cytosol)
   Genes: (P_lacustris_contig294_8443_1) or (P_lacustris_contig633_12899_1)

2. Ornithine--oxo-glutarate aminotransferase
   L-ornithine + 2-oxoglutarate <=> L-glutamate + L-glutamate-5-semialdehyde  (cytosol)
   Genes: P_lacustris_contig1366_2588_1

3. L-glutamate 5-semialdehyde dehydratase (spontaneous)
   H+ + H2O + (S)-1-pyrroline-5-carboxylate <=> L-glutamate-5-semialdehyde  (cytosol)

4. L-Proline:NAD+ 5-oxidoreductase
   (S)-1-pyrroline-5-carboxylate + NAD(P)H + 2 H+ => L-proline + NAD(P)+  (cytosol)
   Genes: (P_lacustris_contig4_9995_1) or (P_lacustris_contig553_11962_1) or (P_lacustris_contig1331_2358_1) or (P_lacustris_contig304_8601_1)

Genes: P_lacustris_contig294_8443_1, P_lacustris_contig633_12899_1, P_lacustris_contig1366_2588_1, P_lacustris_contig4_9995_1, P_lacustris_contig553_11962_1, P_lacustris_contig1331_2358_1, P_lacustris_contig304_8601_1

Subsystem: PWY-8187